Organism: Pseudaestuariivita atlantica. Proteins placed by automatic annotation (unreviewed entries).

Member. Genes: ATO11_18880 (A0A0L1JK81), ATO11_18550 (A0A0L1JKH5)
  C-terminal L-cysteinyl-[HypE protein] + carbamoyl phosphate + ATP + H2O = C-terminal S-carboxamide-L-cysteinyl-[HypE protein] + AMP + phosphate + diphosphate + H(+) [RHEA:55636]

Pathway: [NiFe] hydrogenase maturation (protein modification) in Pseudaestuariivita atlantica.
